Organism: Paractinoplanes abujensis. Proteins placed by automatic annotation (unreviewed entries).

Sub-pathway: L-histidine from 5-phospho-alpha-D-ribose 1-diphosphate
Step 1 of 9: ATP phosphoribosyltransferase (EC 2.4.2.17). Genes: hisG (BKA14_008496, A0A7W7G5D6)
  1-(5-phospho-beta-D-ribosyl)-ATP + diphosphate = 5-phospho-alpha-D-ribose 1-diphosphate + ATP [RHEA:18473]
Step 2 of 9: phosphoribosyl-ATP diphosphatase (EC 3.6.1.31). Genes: hisE (BKA14_008495, A0A7W7G6R9)
  1-(5-phospho-beta-D-ribosyl)-ATP + H2O = 1-(5-phospho-beta-D-ribosyl)-5'-AMP + diphosphate + H(+) [RHEA:22828]
Step 3 of 9: phosphoribosyl-AMP cyclohydrolase (EC 3.5.4.19); phosphoribosyl-ATP diphosphatase (EC 3.6.1.31). Genes: hisI (BKA14_004409, A0A7W7CT62)
  1-(5-phospho-beta-D-ribosyl)-5'-AMP + H2O = 1-(5-phospho-beta-D-ribosyl)-5-[(5-phospho-beta-D-ribosylamino)methylideneamino]imidazole-4-carboxamide [RHEA:20049]
  1-(5-phospho-beta-D-ribosyl)-ATP + H2O = 1-(5-phospho-beta-D-ribosyl)-5'-AMP + diphosphate + H(+) [RHEA:22828]
Step 4 of 9: 1-(5-phosphoribosyl)-5-[(5-phosphoribosylamino)methylideneamino]imidazole-4-carboxamide isomerase (EC 5.3.1.16). Genes: hisA (BKA14_004434, A0A7W7G4W6)
  1-(5-phospho-beta-D-ribosyl)-5-[(5-phospho-beta-D-ribosylamino)methylideneamino]imidazole-4-carboxamide = 5-[(5-phospho-1-deoxy-D-ribulos-1-ylimino)methylamino]-1-(5-phospho-beta-D-ribosyl)imidazole-4-carboxamide [RHEA:15469]
Step 5 of 9: imidazole glycerol-phosphate synthase (EC 4.3.2.10). Genes: hisF (BKA14_004431, A0A7W7G1K6)
  5-[(5-phospho-1-deoxy-D-ribulos-1-ylimino)methylamino]-1-(5-phospho-beta-D-ribosyl)imidazole-4-carboxamide + L-glutamine = D-erythro-1-(imidazol-4-yl)glycerol 3-phosphate + 5-amino-1-(5-phospho-beta-D-ribosyl)imidazole-4-carboxamide + L-glutamate + H(+) [RHEA:24793]
Step 5 of 9: imidazole glycerol-phosphate synthase (EC 4.3.2.10); glutaminase (EC 3.5.1.2). Genes: hisH (BKA14_004436, A0A7W7CTA8)
  5-[(5-phospho-1-deoxy-D-ribulos-1-ylimino)methylamino]-1-(5-phospho-beta-D-ribosyl)imidazole-4-carboxamide + L-glutamine = D-erythro-1-(imidazol-4-yl)glycerol 3-phosphate + 5-amino-1-(5-phospho-beta-D-ribosyl)imidazole-4-carboxamide + L-glutamate + H(+) [RHEA:24793]
  L-glutamine + H2O = L-glutamate + NH4(+) [RHEA:15889]
Step 6 of 9: imidazoleglycerol-phosphate dehydratase (EC 4.2.1.19). Genes: hisB (BKA14_004438, A0A7W7CT75)
  D-erythro-1-(imidazol-4-yl)glycerol 3-phosphate = 3-(imidazol-4-yl)-2-oxopropyl phosphate + H2O [RHEA:11040]
Step 7 of 9: histidinol-phosphate transaminase (EC 2.6.1.9). Genes: hisC (BKA14_004439, A0A7W7CT84)
  L-histidinol phosphate + 2-oxoglutarate = 3-(imidazol-4-yl)-2-oxopropyl phosphate + L-glutamate [RHEA:23744]
Step 8 of 9: histidinol-phosphatase (EC 3.1.3.15). Genes: BKA14_000287 (A0A7W7CKS9), BKA14_007097 (A0A7W7CYV1)
  L-histidinol phosphate + H2O = L-histidinol + phosphate [RHEA:14465]
Step 9 of 9: histidinol dehydrogenase (EC 1.1.1.23). Genes: hisD (BKA14_004440, A0A7W7CTA5)
  L-histidinol + 2 NAD(+) + H2O = L-histidine + 2 NADH + 3 H(+) [RHEA:20641]

Pathway: L-histidine biosynthesis (amino-acid biosynthesis) in Paractinoplanes abujensis.
